# Base excision repair - Salinigranum rubrum
KEGG pathway srub03410
Organism: Salinigranum rubrum (Prokaryotes > Archaea > Methanobacteriota > Salinigranum)
Genes are placed on KEGG's reference pathway by orthology. The organism may not use every step.
Class: Genetic Information Processing > Replication and repair

Genes
* C2R22_10420: 8-oxoguanine DNA glycosylase [K03660; EC 3.2.2.-, 4.2.99.18]
* C2R22_04810: endonuclease III [K10773; EC 3.2.2.-, 4.2.99.18]
* nth (C2R22_05040): endonuclease III [K10773; EC 3.2.2.-, 4.2.99.18]
* C2R22_11085: A/G-specific adenine glycosylase [K03575; EC 3.2.2.31]
* C2R22_22965: DNA polymerase sliding clamp [K04802]
* pcn (C2R22_19345): proliferating cell nuclear antigen (pcna) [K04802]
* fen (C2R22_12575): flap endonuclease-1 [K04799; EC 3.1.-.-]
* C2R22_11650: DNA-3-methyladenine glycosylase 2 family protein [K01247; EC 3.2.2.21]
* C2R22_01590: hypothetical protein [K21929; EC 3.2.2.27]
* C2R22_06590: uracil-DNA glycosylase [K21929; EC 3.2.2.27]
* C2R22_11515: uracil-DNA glycosylase [K21929; EC 3.2.2.27]
* C2R22_19185: uracil-DNA glycosylase [K21929; EC 3.2.2.27]
* C2R22_02765: endonuclease IV [K01151; EC 3.1.21.2]
* C2R22_20065: recombinase RecJ [K07462; EC 3.1.-.-]
